2041044.6 (emmamglass/ProbioticsAndWomensHealth): Nitrogen metabolism
Organism: Eubacterium maltosivorans
5 reactions and 20 genes.
The model file names no subsystems; reactions are grouped by the subsystem or pathway that their identifiers have in BiGG, VMH, KEGG or MetaCyc, so a group may be only a fragment of its pathway.
Gene identifiers with a prefix, such as mana:MAMMFC1_00269, appear to be sequence matches in KEGG and can belong to other species.

1. reduced ferredoxin:dinitrogen oxidoreductase (ATP-hydrolysing) (rxn06874_c), EC 1.18.6.1
   N2 + 16 H2O + 16 ATP + 8 Reducedferredoxin <-> 16 ADP + 16 Phosphate + 2 NH3 + 6 H+ + 8 Oxidizedferredoxin + H2  (cytosol)
   Genes: mana:MAMMFC1_00269 or ceu:A7L45_06245 or tmb:Thimo_3245 or emt:CPZ25_001810 or mew:MSWAN_1020

2. ATP:carbamate phosphotransferase (rxn01016_c), EC 2.7.2.2
   Carbamate + ATP <-> ADP + Carbamoylphosphate  (cytosol)
   Genes: emt:CPZ25_004550 or emt:CPZ25_009865 or haxi:HAALTHF_04080n or ctc:CTC_01706 or emt:CPZ25_009870

3. ethylnitronate:oxygen 2-oxidoreductase (nitrite-forming) (rxn14250_c), EC 1.13.12.16
   Ethylnitronate + O2 + H+ + FMNH2 <-> H2O + FMN + Acetaldehyde + Nitrite  (cytosol)
   Genes: emt:CPZ25_001345 or llg:44548918_01433 or abut:Ami103574_14870 or bao:BAMF_2926

4. ammonium-hydroxide:NADP+ oxidoreductase (rxn14028_c), EC 1.7.1.4
   Nitrite + 3 NADH + 4 H+ -> NH4OH + H2O + 3 NAD  (cytosol)
   Genes: daf:Desaf_3076 or fva:FV113G1_06790

5. Hydroxylamine Reductase (Nadh) (rxn27936_c), EC 1.7.1.10, 1.7.99.1
   Hydroxylamine + NADH + 2 H+ -> H2O + NAD + NH3  (cytosol)
   Genes: mvs:MVIS_2725 or metc:MTCT_1320 or tphg:FUT81_14570 or emt:CPZ25_002170

Genes: daf:Desaf_3076, fva:FV113G1_06790, mana:MAMMFC1_00269, ceu:A7L45_06245, tmb:Thimo_3245, emt:CPZ25_001810, mew:MSWAN_1020, emt:CPZ25_004550, emt:CPZ25_009865, haxi:HAALTHF_04080n, ctc:CTC_01706, emt:CPZ25_009870, emt:CPZ25_001345, llg:44548918_01433, abut:Ami103574_14870, bao:BAMF_2926, mvs:MVIS_2725, metc:MTCT_1320, tphg:FUT81_14570, emt:CPZ25_002170